Riboflavin metabolism in unclassified Clostridiales 5 (metagenomic species pangenome msp_0452)
Subsystem of Gut microbiome atlas model msp_0452, a genome-scale metabolic model of unclassified Clostridiales 5 (metagenomic species pangenome msp_0452). It holds 6 reactions.
The model file names no subsystems; reactions are grouped by the subsystem or pathway that their identifiers have in BiGG, VMH, KEGG or MetaCyc, so a group may be only a fragment of its pathway.

reaction | equation | compartment | EC | gene rule | PMID
rxn02475: 2,5-Diamino-6-hydroxy-4-(5-phosphoribosylamino)-pyrimidine | H2O + H+ + 2,5-Diamino-6-(5'-phosphoribosylamino)-4-pyrimidineone -> NH3 + 5-Amino-6--5-phosphoribosylaminouracil | cytosol | 3.5.4.26 | - | -
rxn02474: 5-amino-6-(5-phosphoribitylamino)uracil:NADP+ 1'-oxidoreductase | NADPH + H+ + 5-Amino-6--5-phosphoribosylaminouracil -> NADP + 5-Amino-6--5-phosphoribitylaminouracil | cytosol | 1.1.1.193 | - | -
rxn05039: pyrimidine phosphatase | H2O + 5-Amino-6--5-phosphoribitylaminouracil -> Phosphate + H+ + 4--1-D-Ribitylamino-5-aminouracil | cytosol | 3.1.3.- | - | -
rxn00122: ATP:FMN adenylyltransferase | ATP + FMN -> PPi + FAD | cytosol | 2.7.7.2 | - | -
rxn00391: Riboflavin-5-phosphate phosphohydrolase (acid optimum) | H2O + FMN -> Phosphate + H+ + Riboflavin | cytosol | 3.1.3.2 | - | -
rxn00392: ATP:riboflavin 5'-phosphotransferase | ATP + Riboflavin -> ADP + FMN | cytosol | 2.7.1.26 | - | -